A KEGG organism pathway
Organism: Arthrobacter zhangbolii (Prokaryotes > Bacteria > Actinomycetota > Arthrobacter)
Projected from a reference pathway through KEGG orthologs, so not all of it need apply to this organism.
Only part of this genome's gene assignments is listed here.

Genes
  ligA (MUK71_05415): DNA ligase (NAD+) [K01972; EC 6.5.1.2]
  dnaB (MUK71_15985): replicative DNA helicase [K02314; EC 5.6.2.3]
  dnaG (MUK71_05645): DNA primase [K02316; EC 2.7.7.101]
  polA (MUK71_08305): DNA polymerase I [K02335; EC 2.7.7.7]
  dnaE (MUK71_06695): DNA polymerase III subunit alpha [K02337; EC 2.7.7.7]
  dnaN (MUK71_00010): DNA polymerase III subunit beta [K02338; EC 2.7.7.7]
  holA (MUK71_09170): DNA polymerase III subunit delta [K02340; EC 2.7.7.7]

The pathway described above: DNA replication - Arthrobacter zhangbolii
KEGG pathway azh03030
Class: Genetic Information Processing > Replication and repair
